One subsystem of EMBL GEMs Marinobacter adhaerens HP15, a genome-scale metabolic model of Marinobacter adhaerens HP15: 19 reactions and 17 genes.
The model file names no subsystems; reactions are grouped by the subsystem or pathway that their identifiers have in BiGG, VMH, KEGG or MetaCyc, so a group may be only a fragment of its pathway.

1. 3-deoxy -D-manno-octulosonic -acid 8-phosphate synthase, EC 2.5.1.55
   D-Arabinose 5-phosphate + H2O + Phosphoenolpyruvate => 3-Deoxy-D-manno-octulosonate 8-phosphate + Phosphate  (cytosol)
   Genes: kdsA

2. 3-deoxy-manno-octulosonate-8-phosphatase, EC 3.1.3.45
   H2O + 3-Deoxy-D-manno-octulosonate 8-phosphate => 3-Deoxy-D-manno-2-octulosonate + Phosphate  (cytosol)
   Genes: WP_014577736.1

3. 3-deoxy-manno-octulosonate cytidylyltransferase, EC 2.7.7.38
   CTP + 3-Deoxy-D-manno-2-octulosonate => CMP-3-deoxy-D-manno-octulosonate + Diphosphate  (cytosol)
   Genes: kdsB

4. 3-deoxy-D-manno-octulosonic acid transferase, EC 2.4.99.12
   CMP-3-deoxy-D-manno-octulosonate + 2,3,2'3'-Tetrakis(beta-hydroxymyristoyl)-D-glucosaminyl-1,6-beta-D-glucosamine 1,4'-bisphosphate => CMP + H+ + KDO-lipid IV(A)  (cytosol)
   Genes: waaA

5. 3-deoxy-D-manno-octulosonic acid transferase, EC 2.4.99.13
   CMP-3-deoxy-D-manno-octulosonate + KDO-lipid IV(A) => CMP + H+ + KDO(2)-lipid IV(A)  (cytosol)
   Genes: waaA

6. Endotoxin Synthesis (lauroyl transferase), EC 2.3.1.241
   Dodecanoyl-ACP (n-C12:0ACP) + KDO(2)-lipid IV(A) => Acyl carrier protein + KDO(2)-lipid IV(A) with laurate  (cytosol)
   Genes: lpxL or KQ249_RS01350

7. UDP-N-acetylglucosamine acyltransferase, EC 2.3.1.129
   (R)-3-Hydroxytetradecanoyl-[acyl-carrier protein] + UDP-N-acetyl-D-glucosamine <=> Acyl carrier protein + UDP-3-O-(3-hydroxytetradecanoyl)-N-acetylglucosamine  (cytosol)
   Genes: lpxA or (lpxA and acpP)

8. UDP-3-O-acetylglucosamine deacetylase, EC 3.5.1.108
   H2O + UDP-3-O-(3-hydroxytetradecanoyl)-N-acetylglucosamine => Acetate + UDP-3-O-(3-hydroxytetradecanoyl)-D-glucosamine  (cytosol)
   Genes: lpxC

9. UDP-3-O-(3-hydroxymyristoyl)glucosamine acyltransferase, EC 2.3.1.191
   (R)-3-Hydroxytetradecanoyl-[acyl-carrier protein] + UDP-3-O-(3-hydroxytetradecanoyl)-D-glucosamine => Acyl carrier protein + H+ + UDP-2,3-bis(3-hydroxytetradecanoyl)glucosamine  (cytosol)
   Genes: lpxD

10. Lipid A disaccaride synthase, EC 2.4.1.182
   2,3-Bis(3-hydroxytetradecanoyl)-beta-D-glucosaminyl 1-phosphate + UDP-2,3-bis(3-hydroxytetradecanoyl)glucosamine => H+ + Lipid A Disaccharide + UDP  (cytosol)
   Genes: lpxB

11. Tetraacyldisaccharide 4'kinase, EC 2.7.1.130
   ATP + Lipid A Disaccharide => ADP + H+ + 2,3,2'3'-Tetrakis(beta-hydroxymyristoyl)-D-glucosaminyl-1,6-beta-D-glucosamine 1,4'-bisphosphate  (cytosol)
   Genes: lpxK

12. UDP-sugar hydrolase, EC 3.6.1.54
   H2O + UDP-2,3-bis(3-hydroxytetradecanoyl)glucosamine => 2 H+ + 2,3-Bis(3-hydroxytetradecanoyl)-beta-D-glucosaminyl 1-phosphate + UMP  (cytosol)
   Genes: KQ249_RS15100 or KQ249_RS02490

13. Endotoxin Synthesis (myristoyl transferase), EC 2.3.1.243
   KDO(2)-lipid IV(A) with laurate + Myristoyl-ACP (n-C14:0ACP) => Acyl carrier protein + KDO(2)-lipid (A)  (cytosol)
   Genes: KQ249_RS06345

14. Lipid A transport via ABC system (periplasm)
   ATP [cytosol] + H2O [cytosol] + KDO(2)-lipid (A) [cytosol] => ADP [cytosol] + H+ [cytosol] + Phosphate [cytosol] + KDO(2)-lipid (A) [periplasm]
   Genes: KQ249_RS01840 or KQ249_RS08345

15. Lipid A transport via vector (periplasm to extracellular)
   KDO(2)-lipid (A) [periplasm] => KDO(2)-lipid (A) [extracellular space]

16. Endotoxin Synthesis (palmitoleoyl ACP)
   Cis-hexadec-9-enoyl-[acyl-carrier protein] (n-C16:1) + KDO(2)-lipid IV(A) => Acyl carrier protein + KDO(2)-lipid IV(A) with palmitoleoyl  (cytosol)
   Genes: lpxL

17. Endotoxin Synthesis (myristoyl transferase)
   KDO(2)-lipid IV(A) with palmitoleoyl + Myristoyl-ACP (n-C14:0ACP) => Acyl carrier protein + Cold adapted KDO(2)-lipid (A)  (cytosol)
   Genes: KQ249_RS06345

18. Lipid (cold) A transport via ABC system (periplasm)
   ATP [cytosol] + H2O [cytosol] + Cold adapted KDO(2)-lipid (A) [cytosol] => ADP [cytosol] + H+ [cytosol] + Phosphate [cytosol] + Cold adapted KDO(2)-lipid (A) [periplasm]
   Genes: KQ249_RS01840 or KQ249_RS08345

19. Cold lipid A transport via vector (periplasm to extracellular)
   Cold adapted KDO(2)-lipid (A) [periplasm] => Cold adapted KDO(2)-lipid (A) [extracellular space]

Subsystem: Lipopolysaccharide Biosynthesis / Recycling